Organism: Actinidia rufa. Proteins placed by automatic annotation (unreviewed entries).

Sub-pathway: GMP from XMP (L-Gln route)
Step 1 of 1: GMP synthase (glutamine-hydrolyzing) (EC 6.3.5.2). Genes: Acr_14g0010070 (A0A7J0FRN2)
  XMP + L-glutamine + ATP + H2O = GMP + L-glutamate + AMP + diphosphate + 2 H(+) [RHEA:11680]

Pathway: GMP biosynthesis (purine metabolism) in Actinidia rufa.
